cell wall > hemicellulose synthesis > glucuronoxylan
Physcomitrium patens, MapMan bin assignment (MapMan 3, cosmoss V1.6)

Identifier: 10.3.2
Parent bin: cell wall > hemicellulose synthesis

Genes assigned to this bin (10):
- Pp1s10_95V6.1
- Pp1s13_216V6.1
- Pp1s16_361V6.1
- Pp1s18_97V6.1
- Pp1s19_221V6.1
- Pp1s217_58V6.1
- Pp1s217_58V6.2
- Pp1s248_13V6.1
- Pp1s315_20V6.1
- Pp1s78_128V6.1
